Pathway: Arginine biosynthesis - Corynebacterium bovis
KEGG pathway cbov00220
Organism: Corynebacterium bovis (Prokaryotes > Bacteria > Actinomycetota > Corynebacterium)
Genes are placed on KEGG's reference pathway by orthology. The organism may not use every step.
Only part of this genome's gene assignments is listed here.
Class: Metabolism > Amino acid metabolism

Arginine biosynthesis, ornithine => arginine (module M00844, complete in this genome)
1) Carbamoyl phosphate + L-Ornithine => L-Citrulline. Carbamoyl phosphate + L-Ornithine <=> Orthophosphate + L-Citrulline (R01398, EC 2.1.3.3). Catalysed by ornithine carbamoyltransferase: argF (CBOVI_06215).
2) L-Citrulline + L-Aspartate => N-(L-Arginino)succinate. ATP + L-Citrulline + L-Aspartate <=> AMP + Diphosphate + N-(L-Arginino)succinate (R01954, EC 6.3.4.5). Catalysed by argininosuccinate synthase: argG (CBOVI_06205).
3) N-(L-Arginino)succinate => L-Arginine + Fumarate. N-(L-Arginino)succinate <=> Fumarate + L-Arginine (R01086, EC 4.3.2.1). Catalysed by argininosuccinate lyase: argH (CBOVI_06200).

Ornithine-ammonia cycle (module M00978, partly present)
1) Ammonia => L-Glutamine. ATP + L-Glutamate + Ammonia <=> ADP + Orthophosphate + L-Glutamine (R00253, EC 6.3.1.2). Catalysed by glutamine synthetase: glnA1 (CBOVI_06880), glnA2 (CBOVI_06950).
2) L-Glutamine => Carbamoyl phosphate. 2 ATP + L-Glutamine + HCO3- + H2O <=> 2 ADP + Orthophosphate + L-Glutamate + Carbamoyl phosphate (R00575, EC 6.3.5.5). Catalysed by carbamoyl-phosphate synthase large subunit: carB (CBOVI_05355); carbamoyl-phosphate synthase small subunit: carA (CBOVI_05350).
3) Carbamoyl phosphate => L-Citrulline. Reaction R01398 (argF), as in step 1 of module M00844.
4) L-Citrulline => N-(L-Arginino)succinate. Reaction R01954 (argG), as in step 2 of module M00844.
5) N-(L-Arginino)succinate => L-Arginine. Reaction R01086 (argH), as in step 3 of module M00844.
6) L-Arginine => CO2 + Ammonia. Reaction R13308.

Ornithine biosynthesis, glutamate => ornithine (module M00028, partly present)
1) L-Glutamate => N-Acetyl-L-glutamate. Acetyl-CoA + L-Glutamate <=> CoA + N-Acetyl-L-glutamate (R00259, EC 2.3.1.1). Catalysed by glutamate N-acetyltransferase / amino-acid N-acetyltransferase: argJ (CBOVI_06230); N-acetylglutamate synthase: mshD2 (CBOVI_09015).
2) N-Acetyl-L-glutamate => N-Acetyl-L-glutamate 5-phosphate. ATP + N-Acetyl-L-glutamate <=> ADP + N-Acetyl-L-glutamate 5-phosphate (R02649, EC 2.7.2.8). Catalysed by acetylglutamate kinase: argB (CBOVI_06225).
3) N-Acetyl-L-glutamate 5-phosphate => N-Acetyl-L-glutamate 5-semialdehyde. N-Acetyl-L-glutamate 5-semialdehyde + Orthophosphate + NADP+ <=> N-Acetyl-L-glutamate 5-phosphate + NADPH + H+ (R03443, EC 1.2.1.38). Catalysed by N-acetyl-gamma-glutamyl-phosphate reductase: argC (CBOVI_06235).
4) N-Acetyl-L-glutamate 5-semialdehyde => N-Acetylornithine. Reaction R02283.
5) N-Acetylornithine <=> L-Ornithine. N-Acetylornithine + L-Glutamate <=> L-Ornithine + N-Acetyl-L-glutamate (R02282, EC 2.3.1.35). Catalysed by glutamate N-acetyltransferase / amino-acid N-acetyltransferase: argJ.

Further reactions
- L-Glutamate <=> Ammonia. L-Glutamate + NADP+ + H2O <=> 2-Oxoglutarate + Ammonia + NADPH + H+ (R00248, EC 1.4.1.4). Catalysed by glutamate dehydrogenase (NADP+): gdhA (CBOVI_04435).
- L-Glutamine => Ammonia. L-Glutamine + H2O <=> L-Glutamate + Ammonia (R00256, EC 3.5.1.2, 6.3.5.5). Catalysed by carbamoyl-phosphate synthase large subunit: carB; carbamoyl-phosphate synthase small subunit: carA; phosphoribosylformylglycinamidine synthase subunit PurQ / glutaminase: purQ (CBOVI_08545).
- Urea => Ammonia + HCO3-. Urea + 2 H2O <=> HCO3- + 2 Ammonia (R13420, EC 3.5.1.5). Catalysed by urease subunit alpha: ureC (CBOVI_00880); urease subunit beta: ureB (CBOVI_00875); urease subunit gamma: ureA (CBOVI_00865).
- 2-Oxoglutarate => L-Glutamate. L-Alanine + 2-Oxoglutarate <=> Pyruvate + L-Glutamate (R00258, EC 2.6.1.2). Catalysed by alanine-synthesizing transaminase: alaA (CBOVI_09505).

Modules complete in this genome
- Arginine biosynthesis, ornithine => arginine (M00844)
